L-valine biosynthesis in Qipengyuania gaetbuli

Class: Amino-acid biosynthesis. Proteins placed by automatic annotation (unreviewed entries).

Sub-pathway: L-valine from pyruvate
Step 1 of 4: acetolactate synthase (EC 2.2.1.6). Genes: ilvB (GRI42_02765, A0A844XWH1), ilvN (GRI42_02755, A0A844XY01)
  2 pyruvate + H(+) = (2S)-2-acetolactate + CO2 [RHEA:25249]
Step 2 of 4: ketol-acid reductoisomerase (NADP(+)) (EC 1.1.1.86); ketol-acid reductoisomerase [NAD(P)(+)] (EC 1.1.1.383). Genes: ilvC (GRI42_02750, A0A844XZ79)
  (2R)-2,3-dihydroxy-3-methylbutanoate + NADP(+) = (2S)-2-acetolactate + NADPH + H(+) [RHEA:22068]
  (2R,3R)-2,3-dihydroxy-3-methylpentanoate + NADP(+) = (S)-2-ethyl-2-hydroxy-3-oxobutanoate + NADPH + H(+) [RHEA:13493]
Step 3 of 4: dihydroxy-acid dehydratase (EC 4.2.1.9). Genes: ilvD (GRI42_03615, A0A844XWV6)
  (2R,3R)-2,3-dihydroxy-3-methylpentanoate = (S)-3-methyl-2-oxopentanoate + H2O [RHEA:27694]
  (2R)-2,3-dihydroxy-3-methylbutanoate = 3-methyl-2-oxobutanoate + H2O [RHEA:24809]
Step 4 of 4: branched-chain-amino-acid transaminase (EC 2.6.1.42). Genes: GRI42_05785 (A0A844XXT2)
  L-isoleucine + 2-oxoglutarate = (S)-3-methyl-2-oxopentanoate + L-glutamate [RHEA:24801]
  L-leucine + 2-oxoglutarate = 4-methyl-2-oxopentanoate + L-glutamate [RHEA:18321]
  L-valine + 2-oxoglutarate = 3-methyl-2-oxobutanoate + L-glutamate [RHEA:24813]
